Organism: Pseudomonas kielensis. Proteins placed by automatic annotation (unreviewed entries).

Sub-pathway: 5-oxo-4,5-dihydro-2-furylacetate from catechol
Step 1 of 3: catechol 1,2-dioxygenase (EC 1.13.11.1). Genes: catA (H7995_04630, A0A7X1KW81)
  catechol + O2 = cis,cis-muconate + 2 H(+) [RHEA:23852]
Step 3 of 3: muconolactone Delta-isomerase (EC 5.3.3.4). Genes: catC (H7995_04625, A0A7X1KWP6)
  (S)-muconolactone = (4,5-dihydro-5-oxofuran-2-yl)-acetate [RHEA:12348]

Sub-pathway: acetyl-CoA and succinyl-CoA from 3-oxoadipate
Step 1 of 2: 3-oxoadipate CoA-transferase (EC 2.8.3.6). Genes: H7995_23895 (A0A7X1GI15), H7995_23900 (A0A7X1GJW7), H7995_10210 (A0A7X1KX83), H7995_10205 (A0A7X1KXD6)
  3-oxoadipate + succinyl-CoA = 3-oxoadipyl-CoA + succinate [RHEA:12048]

Pathway: beta-ketoadipate pathway (aromatic compound metabolism) in Pseudomonas kielensis.
